Organism: Erigeron canadensis
Source: MapMan bin assignment (PLAZA 5.0)

Genes assigned to this bin (3):
- ECA238G2365
- ECA247G2669
- ECA248G2478

MapMan bin: Protein biosynthesis > ribosome biogenesis > small ribosomal subunit (SSU) > SSU proteome > component RPS4
Identifier: 17.1.3.1.5
Parent bin: Protein biosynthesis > ribosome biogenesis > small ribosomal subunit (SSU) > SSU proteome
